Tamlana sp. s12

Carbohydrate-active enzymes of this genome, by CAZy family (locus or protein name [GenBank protein]).
Taxonomy ID: 1630406
Lineage: cellular organisms; Bacteria; Pseudomonadati; FCB group; Bacteroidota/Chlorobiota group; Bacteroidota; Flavobacteriia; Flavobacteriales; Flavobacteriaceae; Tamlana; unclassified Tamlana
Glycoside Hydrolases (GH) in 52 proteins; GlycosylTransferases (GT) in 72 proteins; Polysaccharide Lyases (PL) in 19 proteins; Carbohydrate Esterases (CE) in 7 proteins; Carbohydrate-Binding Modules (CBM) in 26 proteins

GH2 (4): JJL45_12020 [QQY81648.1]; JJL45_12140 [QQY81670.1]; JJL45_09430 [QQY81150.1]; JJL45_09930 [QQY81247.1]
GH3 (5): JJL45_10060 [QQY81273.1]; JJL45_01490 [QQY82696.1]; JJL45_12170 [QQY81676.1]; JJL45_01480 [QQY82694.1]; JJL45_12110 [QQY81666.1]
GH5 (2): JJL45_12260 [QQY81693.1]; JJL45_02670 [QQY82914.1]
GH13 (3): JJL45_15415 [QQY82283.1]; JJL45_15410 [QQY82282.1]; JJL45_15405 [QQY82281.1]
GH16 (7): JJL45_04680 [QQY83289.1]; JJL45_09440 [QQY81152.1]; JJL45_12150 [QQY81672.1]; JJL45_12050 [QQY81654.1]; JJL45_04640 [QQY83281.1]; JJL45_04765 [QQY83304.1]; JJL45_04745 [QQY83301.1]
GH16+CBM16+CBM92 (1): JJL45_15570 [QQY82314.1]
GH16+CBM6 (1): JJL45_12010 [QQY81646.1]
GH16+CBM6+CBM6 (1): JJL45_04915 [QQY83333.1]
GH20 (1): JJL45_09900 [QQY81242.1]
GH23 (1): JJL45_07895 [QQY83894.1]
GH23+CBM50+CBM50 (1): JJL45_03255 [QQY83025.1]
GH25 (1): JJL45_06375 [QQY83614.1]
GH28 (1): JJL45_15655 [QQY82330.1]
GH29 (1): JJL45_12240 [QQY81689.1]
GH30 (2): JJL45_03605 [QQY83092.1]; JJL45_03610 [QQY83093.1]
GH31 (1): JJL45_03160 [QQY83007.1]
GH43+CBM91 (1): JJL45_15670 [QQY82333.1]
GH65 (1): JJL45_15425 [QQY82285.1]
GH73+CBM50 (1): JJL45_15490 [QQY82298.1]
GH82 (1): JJL45_04770 [QQY83305.1]
GH86+CBM6 (1): JJL45_13915 [QQY82005.1]
GH97 (1): JJL45_15420 [QQY82284.1]
GH105 (1): JJL45_15665 [QQY82332.1]
GH108 (1): JJL45_09140 [QQY81094.1]
GH117 (2): JJL45_09435 [QQY81151.1]; JJL45_12090 [QQY81662.1]
GH127 (1): JJL45_04720 [QQY83297.1]
GH167 (1): JJL45_04760 [QQY83303.1]
GH171 (1): JJL45_07285 [QQY83781.1]
GHnc (1): JJL45_14340 [QQY82087.1]
GT2 (31): JJL45_05470 [QQY83442.1]; JJL45_10630 [QQY81384.1]; JJL45_08280 [QQY80938.1]; JJL45_04935 [QQY83337.1]; JJL45_03590 [QQY83089.1]; JJL45_08225 [QQY80927.1]; JJL45_07000 [QQY83986.1]; JJL45_08190 [QQY80920.1]; JJL45_00570 [QQY82521.1]; JJL45_08270 [QQY80936.1]; JJL45_08210 [QQY80924.1]; JJL45_03375 (fragment) [QQY83049.1]; JJL45_08215 [QQY80925.1]; JJL45_02595 [QQY82900.1]; JJL45_08180 [QQY80918.1]; JJL45_10255 [QQY81311.1]; JJL45_07010 [QQY83732.1]; JJL45_07845 [QQY83884.1]; JJL45_12985 [QQY81825.1]; JJL45_04940 [QQY83338.1]; JJL45_08195 [QQY80921.1]; JJL45_13220 [QQY81870.1]; JJL45_08175 [QQY80917.1]; JJL45_13990 [QQY82020.1]; JJL45_07250 [QQY83774.1]; JJL45_02560 [QQY82893.1]; JJL45_14845 [QQY82184.1]; JJL45_08185 [QQY80919.1]; JJL45_04525 [QQY83260.1]; JJL45_10575 [QQY81373.1]; JJL45_04965 [QQY83343.1]
GT4 (16): JJL45_10605 [QQY81379.1]; JJL45_10635 [QQY81385.1]; JJL45_03360 [QQY83046.1]; JJL45_08310 [QQY80944.1]; JJL45_08295 [QQY80941.1]; JJL45_08285 [QQY80939.1]; JJL45_07245 [QQY83773.1]; JJL45_10065 (BshA) [QQY81274.1]; JJL45_07035 [QQY83736.1]; JJL45_03350 [QQY83044.1]; JJL45_14335 [QQY82086.1]; JJL45_13230 [QQY81872.1]; JJL45_08300 [QQY80942.1]; JJL45_07020 [QQY83734.1]; JJL45_10615 [QQY81381.1]; JJL45_08265 [QQY80935.1]
GT5 (2): JJL45_03230 [QQY83021.1]; JJL45_01235 (fragment) [QQY82647.1]
GT8 (1): JJL45_10645 [QQY81387.1]
GT9 (3): JJL45_13215 [QQY81869.1]; JJL45_03415 [QQY83962.1]; JJL45_10920 [QQY81439.1]
GT19 (1): JJL45_15255 (LpxB) [QQY82258.1]
GT28 (1): JJL45_15180 (MurG) [QQY84041.1]
GT30 (1): JJL45_00475 [QQY82502.1]
GT51 (4): JJL45_03700 [QQY83110.1]; JJL45_02845 (MtgA) [QQY82947.1]; JJL45_13560 (PbpC) [QQY81936.1]; JJL45_01065 [QQY82616.1]
GT119 (2): JJL45_16040 (RodA) [QQY82397.1]; JJL45_15185 [QQY82245.1]
GT121 (1): JJL45_03355 [QQY83045.1]
GTnc (9): JJL45_07240 [QQY83772.1]; JJL45_10465 [QQY81352.1]; JJL45_08275 [QQY80937.1]; JJL45_00525 [QQY82512.1]; JJL45_08065 (fragment) [QQY83993.1]; JJL45_06840 [QQY83699.1]; JJL45_03325 (PseG) [QQY83039.1]; JJL45_08220 [QQY80926.1]; JJL45_03340 [QQY83042.1]
PL1 (2): JJL45_15650 [QQY82329.1]; JJL45_06610 [QQY83656.1]
PL1+CBM77 (1): JJL45_15630 [QQY82326.1]
PL1+CBM77+PL9+CBM35 (1): JJL45_09310 [QQY81127.1]
PL6 (3): JJL45_04310 [QQY83222.1]; JJL45_04325 [QQY83969.1]; JJL45_04315 [QQY83223.1]
PL6+CBM32+CBM32 (1): JJL45_06440 [QQY83625.1]
PL7 (4): JJL45_03210 [QQY83017.1]; JJL45_00175 [QQY82442.1]; alginate lyase (Alys1; JJL45_08070) [QQY83926.1]; JJL45_04355 [QQY83229.1]
PL7+CBM32 (1): JJL45_11145 [QQY81482.1]
PL9 (1): JJL45_14610 [QQY82139.1]
PL10 (1): JJL45_15680 (PelA) [QQY82335.1]
PL10+CE8 (1): JJL45_15615 (PelA) [QQY82323.1]
PL17 (1): JJL45_04330 [QQY83225.1]
CE4 (2): JJL45_01920 [QQY82774.1]; JJL45_14895 [QQY82193.1]
CE8 (1): JJL45_15625 [QQY82325.1]
CE11 (1): JJL45_10755 [QQY81408.1]
CE12 (1): JJL45_15610 [QQY82322.1]
CE14 (1): JJL45_09405 (Bshb1) [QQY81146.1]
CBM6+CBM47+PL7 (1): JJL45_01415 [QQY82681.1]
CBM6+GH117 (1): JJL45_02440 [QQY82870.1]
CBM47 (1): JJL45_12215 [QQY81684.1]
CBM48+GH13 (1): JJL45_03220 (GlgB) [QQY83019.1]
CBM50 (1): JJL45_11365 [QQY81523.1]
CBM50+CBM50+CBM50 (1): JJL45_13605 [QQY81945.1]
CBM85+GH10 (1): JJL45_12195 [QQY81680.1]
CBM98+CBM48+GH13 (1): JJL45_15460 [QQY82292.1]
CBM101 (1): JJL45_12070 [QQY81658.1]
CBM101+GH86 (1): JJL45_06175 [QQY83579.1]
CBMnc (1): JJL45_15620 [QQY82324.1]